Pathway: Polyketide sugar unit biosynthesis - Candidatus Liberibacter solanacearum
KEGG pathway lso00523
Organism: Candidatus Liberibacter solanacearum (Prokaryotes > Bacteria > Alphaproteobacteria > Liberibacter)
Projected from a reference pathway through KEGG orthologs, so not all of it need apply to this organism.
Class: Metabolism > Metabolism of terpenoids and polyketides

## dTDP-L-Rha biosynthesis, Glc-1P => dTDP-L-Rha (module M00793, complete in this genome)
1. D-Glucose 1-phosphate => dTDP-glucose. dTTP + D-Glucose 1-phosphate <=> Diphosphate + dTDP-glucose (R02328, EC 2.7.7.24). Catalysed by glucose-1-phosphate thymidylyltransferase: CKC_04520.
2. dTDP-glucose => dTDP-4-oxo-6-deoxy-D-glucose. dTDP-glucose <=> dTDP-4-oxo-6-deoxy-D-glucose + H2O (R06513, EC 4.2.1.46). Catalysed by dTDP-glucose 4,6-dehydratase: CKC_04530.
3. dTDP-4-oxo-6-deoxy-D-glucose <=> dTDP-4-dehydro-beta-L-rhamnose (R06514, EC 5.1.3.13). Catalysed by dTDP-4-dehydrorhamnose 3,5-epimerase: CKC_04535.
4. dTDP-4-dehydro-beta-L-rhamnose => dTDP-L-rhamnose. dTDP-L-rhamnose + NADP+ <=> dTDP-4-dehydro-beta-L-rhamnose + NADPH + H+ (R02777, EC 1.1.1.133). Catalysed by dTDP-4-dehydrorhamnose reductase: CKC_04525.

## Compounds on the reference map, across all species
D-Glucose 1-phosphate; dTDP-4-dehydro-beta-L-rhamnose; dTDP-glucose; dTDP-6-deoxy-beta-L-talose; dTDP-L-rhamnose; dTDP-4-amino-4,6-dideoxy-D-glucose; dTDP-D-glucuronate; dTDP-3,4-dioxo-2,6-dideoxy-D-glucose; dTDP-D-fucose; dTDP-4-dimethylamino-4,6-dideoxy-5-C-methyl-D-allose; dTDP-4-oxo-5-C-methyl-L-rhamnose; dTDP-4-amino-4,6-dideoxy-5-C-methyl-D-allose; dTDP-4-oxo-6-deoxy-D-glucose; dTDP-3-oxo-6-deoxy-D-glucose; dTDP-3-oxo-4,6-dideoxy-D-glucose; dTDP-3-amino-3,4,6-trideoxy-D-glucose; dTDP-D-desosamine; dTDP-6-deoxy-D-allose; dTDP-3-methyl-4-oxo-2,6-dideoxy-L-allose; dTDP-L-mycarose; Maltol; dTDP-L-megosamine; dTDP-L-olivose; dTDP-L-oleandrose; dTDP-4-oxo-2,6-dideoxy-D-glucose; dTDP-3-amino-3,6-dideoxy-D-glucose; dTDP-4-oxo-6-deoxy-D-allose; dTDP-4-oxo-2,6-dideoxy-L-mannose; dTDP-4-oxo-2,6-dideoxy-D-allose; dTDP-D-mycaminose; dTDP-3-amino-2,3,6-trideoxy-4-keto-D-glucose; dTDP-5-dimethyl-L-lyxose; dTDP-3-oxo-2,6-dideoxy-D-glucose; dTDP-2,6-dideoxy-D-kanosamine; dTDP-D-angolosamine; dTDP-4-oxo-2,3,6-trideoxy-D-glucose; dTDP-4-amino-2,3,4,6-tetradeoxy-D-glucose; dTDP-D-forosamine; dTDP-3-methyl-4-oxo-2,6-dideoxy-D-glucose; dTDP-3-amino-3,6-dideoxy-alpha-D-galactopyranose; dTDP-3-dimethylamino-3,6-dideoxy-alpha-D-galactopyranose; dTDP-3-dehydro-6-deoxy-alpha-D-galactopyranose; dTDP-3-acetamido-3,6-dideoxy-alpha-D-galactopyranose; dTDP-alpha-D-fucofuranose; dTDP-3-O-methyl-4-oxo-2,6-dideoxy-L-mannose; dTDP-3-N,N-dimethylamino-2,3,6-trideoxy-4-keto-D-glucose; dTDP-3-N,N-dimethylamino-4-oxo-2,3,6-trideoxy-L-allose; dTDP-4-hydroxyamino-4,6-dideoxy-alpha-D-glucose; dTDP-4-deoxy-4-thio-alpha-D-digitoxose; dTDP-3-O-methyl-beta-L-rhamnose; dTDP-4-oxo-alpha-D-xylose; dTDP-4-oxo-2-deoxy-alpha-D-pentos-2-ene; dTDP-4-oxo-2-deoxy-beta-L-xylose; dTDP-4-amino-2,4-dideoxy-beta-L-xylose; dTDP-4-methylamino-2,4-dideoxy-beta-L-xylose; dTDP-4-ethylamino-3-O-methyl-2,4-dideoxy-L-threo-pentopyranose; dTDP-3-methyl-4-oxo-alpha-D-ribopyranose; dTDP-madurosamine

## Modules complete in this genome
  dTDP-L-Rha biosynthesis, Glc-1P => dTDP-L-Rha (M00793)

## Related pathways
  Amino sugar and nucleotide sugar metabolism; Streptomycin biosynthesis
